Hopanoid biosynthesis in Micromonospora citrea

Class: Secondary metabolite biosynthesis. Proteins placed by automatic annotation (unreviewed entries).

Other members. Genes: GA0070606_5219 (A0A1C6VU41)
